7,8-dihydroneopterin triphosphate biosynthesis in Prevotella bivia DSM 20514

Class: Cofactor biosynthesis. Proteins placed by automatic annotation (unreviewed entries).

Sub-pathway: 7,8-dihydroneopterin triphosphate from GTP
Step 1 of 1: GTP cyclohydrolase I (EC 3.5.4.16). Genes: folE (PrebiDRAFT_2182, I4ZC92)
  GTP + H2O = 7,8-dihydroneopterin 3'-triphosphate + formate + H(+) [RHEA:17473]
